ecModel_batch_improved (Yeast-Species-GEMs, ec_Eremothecium_sinecaudum_GEM): Monobactam biosynthesis
Organism: Eremothecium sinecaudum
3 reactions and 3 genes.

- ATP + H+ + sulphate → 5'-adenylyl sulfate + diphosphate in the cytoplasm. sulfate adenylyltransferase (EC 2.7.7.4), encoded by A0A109UXR0_9SACH.
- ATP + L-aspartate + 1.2237e-06 prot_A0A0X8HRB7 → 4-phospho-L-aspartate + ADP in the cytoplasm. aspartate kinase (No1), encoded by A0A0X8HRB7_9SACH.
- 4-phospho-L-aspartate + H+ + NADPH → L-aspartate 4-semialdehyde + NADP(+) + phosphate in the cytoplasm. aspartate-semialdehyde dehydrogenase (EC 1.2.1.11), encoded by A0A109UX83_9SACH.